Aminoacyl-tRNA biosynthesis - Nocardia arthritidis
KEGG pathway nah00970
Organism: Nocardia arthritidis (Prokaryotes > Bacteria > Actinomycetota > Nocardia)
Genes are placed on KEGG's reference pathway by orthology. The organism may not use every step.
Only part of this genome's gene assignments is listed here.
Class: Genetic Information Processing > Translation

## Reactions
- L-Tyrosine => L-Tyrosyl-tRNA(Tyr). ATP + L-Tyrosine + tRNA(Tyr) <=> AMP + Diphosphate + L-Tyrosyl-tRNA(Tyr) (R02918, EC 6.1.1.1). Catalysed by tyrosyl-tRNA synthetase: F5544_16960.
- L-Alanine => L-Alanyl-tRNA. ATP + L-Alanine + tRNA(Ala) <=> AMP + Diphosphate + L-Alanyl-tRNA (R03038, EC 6.1.1.7). Catalysed by alanyl-tRNA synthetase: alaS (F5544_28065).
- L-Arginine => L-Arginyl-tRNA(Arg). ATP + L-Arginine + tRNA(Arg) <=> AMP + Diphosphate + L-Arginyl-tRNA(Arg) (R03646, EC 6.1.1.19). Catalysed by arginyl-tRNA synthetase: F5544_07460.
- L-Aspartate => L-Aspartyl-tRNA(Asn). ATP + L-Aspartate + tRNA(Asn) <=> AMP + Diphosphate + L-Aspartyl-tRNA(Asn) (R03647, EC 6.1.1.23). Catalysed by nondiscriminating aspartyl-tRNA synthetase: aspS (F5544_07115).
- L-Asparaginyl-tRNA(Asn) => L-Aspartyl-tRNA(Asn). L-Asparaginyl-tRNA(Asn) + L-Glutamate + Orthophosphate + ADP <=> L-Aspartyl-tRNA(Asn) + L-Glutamine + ATP + H2O (R04212, EC 6.3.5.6). Catalysed by aspartyl-tRNA(Asn)/glutamyl-tRNA(Gln) amidotransferase subunit A: F5544_06305, gatA (F5544_34650); aspartyl-tRNA(Asn)/glutamyl-tRNA(Gln) amidotransferase subunit B: gatB (F5544_34565); aspartyl-tRNA(Asn)/glutamyl-tRNA(Gln) amidotransferase subunit C: gatC (F5544_34655).
- L-Cysteine => L-Cysteinyl-tRNA(Cys). ATP + L-Cysteine + tRNA(Cys) <=> AMP + Diphosphate + L-Cysteinyl-tRNA(Cys) (R03650, EC 6.1.1.16). Catalysed by cysteinyl-tRNA synthetase: F5544_02470.
- Glutaminyl-tRNA => L-Glutamyl-tRNA(Gln). Glutaminyl-tRNA + L-Glutamate + Orthophosphate + ADP <=> L-Glutamyl-tRNA(Gln) + L-Glutamine + ATP + H2O (R03905, EC 6.3.5.7). Catalysed by aspartyl-tRNA(Asn)/glutamyl-tRNA(Gln) amidotransferase subunit A: F5544_06305, gatA; aspartyl-tRNA(Asn)/glutamyl-tRNA(Gln) amidotransferase subunit B: gatB; aspartyl-tRNA(Asn)/glutamyl-tRNA(Gln) amidotransferase subunit C: gatC.
- Glycine => Glycyl-tRNA(Gly). ATP + Glycine + tRNA(Gly) <=> AMP + Diphosphate + Glycyl-tRNA(Gly) (R03654, EC 6.1.1.14). Catalysed by glycyl-tRNA synthetase: F5544_12575.
- L-Histidine => L-Histidyl-tRNA(His). ATP + L-Histidine + tRNA(His) <=> AMP + Diphosphate + L-Histidyl-tRNA(His) (R03655, EC 6.1.1.21). Catalysed by histidyl-tRNA synthetase: F5544_28170.
- L-Isoleucine => L-Isoleucyl-tRNA(Ile). ATP + L-Isoleucine + tRNA(Ile) <=> AMP + Diphosphate + L-Isoleucyl-tRNA(Ile) (R03656, EC 6.1.1.5). Catalysed by isoleucyl-tRNA synthetase: F5544_15365, F5544_22330.
- L-Leucine => L-Leucyl-tRNA. ATP + L-Leucine + tRNA(Leu) <=> AMP + Diphosphate + L-Leucyl-tRNA (R03657, EC 6.1.1.4). Catalysed by leucyl-tRNA synthetase: F5544_39205, F5544_44455.
- L-Lysine => L-Lysyl-tRNA. ATP + L-Lysine + tRNA(Lys) <=> AMP + Diphosphate + L-Lysyl-tRNA (R03658, EC 6.1.1.6). Catalysed by lysyl-tRNA synthetase, class II: lysX (F5544_00405), lysS (F5544_02310).
- L-Methionine => L-Methionyl-tRNA. ATP + L-Methionine + tRNA(Met) <=> AMP + Diphosphate + L-Methionyl-tRNA (R03659, EC 6.1.1.10). Catalysed by methionyl-tRNA synthetase: F5544_07275, F5544_17630, F5544_39680.
- L-Methionyl-tRNA + 10-Formyltetrahydrofolate <=> Tetrahydrofolate + N-Formylmethionyl-tRNA (R03940, EC 2.1.2.9). Catalysed by methionyl-tRNA formyltransferase: F5544_05020, F5544_27800.
- L-Phenylalanine => L-Phenylalanyl-tRNA(Phe). ATP + L-Phenylalanine + tRNA(Phe) <=> AMP + Diphosphate + L-Phenylalanyl-tRNA(Phe) (R03660, EC 6.1.1.20). Catalysed by phenylalanyl-tRNA synthetase alpha chain: pheS (F5544_16300), F5544_27475; phenylalanyl-tRNA synthetase beta chain: F5544_16305.
- L-Proline => L-Prolyl-tRNA(Pro). ATP + L-Proline + tRNA(Pro) <=> AMP + Diphosphate + L-Prolyl-tRNA(Pro) (R03661, EC 6.1.1.15). Catalysed by prolyl-tRNA synthetase: F5544_32410.
- L-Serine => L-Seryl-tRNA(Ser). ATP + L-Serine + tRNA(Ser) <=> AMP + Diphosphate + L-Seryl-tRNA(Ser) (R03662, EC 6.1.1.11). Catalysed by seryl-tRNA synthetase: serS (F5544_00595).
- L-Threonine => L-Threonyl-tRNA(Thr). ATP + L-Threonine + tRNA(Thr) <=> AMP + Diphosphate + L-Threonyl-tRNA(Thr) (R03663, EC 6.1.1.3). Catalysed by threonyl-tRNA synthetase: thrS (F5544_11035), F5544_28540.
- L-Tryptophan => L-Tryptophanyl-tRNA(Trp). ATP + L-Tryptophan + tRNA(Trp) <=> AMP + Diphosphate + L-Tryptophanyl-tRNA(Trp) (R03664, EC 6.1.1.2). Catalysed by tryptophanyl-tRNA synthetase: trpS (F5544_06250), trpS (F5544_39845).
- L-Valine => L-Valyl-tRNA(Val). ATP + L-Valine + tRNA(Val) <=> AMP + Diphosphate + L-Valyl-tRNA(Val) (R03665, EC 6.1.1.9). Catalysed by valyl-tRNA synthetase: F5544_11575.
- L-Aspartate => L-Aspartyl-tRNA(Asp). tRNA(Asp) + L-Aspartate + ATP <=> L-Aspartyl-tRNA(Asp) + Diphosphate + AMP (R05577, EC 6.1.1.12, 6.1.1.23). Catalysed by aspartyl-tRNA synthetase: aspS (F5544_28095); nondiscriminating aspartyl-tRNA synthetase: aspS.
- L-Glutamate => L-Glutamyl-tRNA(Glu). tRNA(Glu) + L-Glutamate + ATP <=> L-Glutamyl-tRNA(Glu) + Diphosphate + AMP (R05578, EC 6.1.1.17). Catalysed by glutamyl-tRNA synthetase: F5544_01280, F5544_34290.
- L-Serine => L-Seryl-tRNA(Sec). ATP + L-Serine + tRNA(Sec) <=> AMP + Diphosphate + L-Seryl-tRNA(Sec) (R08218, EC 6.1.1.11). Catalysed by seryl-tRNA synthetase: serS.

## Other genes on the map
- F5544_12645: tRNA-Asn [K14220]
